A KEGG organism pathway
Organism: Indolivaga capnocytophagoides SMU001
Genes are placed on KEGG's reference pathway by orthology. The organism may not use every step.
Only part of this genome's gene assignments is listed here.

[Reactions]
- Glycerone phosphate => D-Glyceraldehyde 3-phosphate. D-Glyceraldehyde 3-phosphate <=> Glycerone phosphate (R01015, EC 5.3.1.1). Catalysed by triosephosphate isomerase (TIM): tpiA (DCPSUM001_28050).

Name of this pathway: Inositol phosphate metabolism - Indolivaga capnocytophagoides SMU001
KEGG pathway icn00562
Class: Metabolism > Carbohydrate metabolism
